# Redox homeostasis > thiol-based redox regulation > peroxiredoxin activities > 1-Cys peroxiredoxin (1-CysPrx)

Organism: Dioscorea dumetorum
Source: MapMan bin assignment (PLAZA 5.0)

Genes assigned to this bin (1):
- DDU256G0326

Identifier: 10.4.2.3
Parent bin: Redox homeostasis > thiol-based redox regulation > peroxiredoxin activities
